Target: GON7
Organism: Homo sapiens
Evidence: text mining, prediction, high-throughput screens or automatic expansion of pathway diagrams; not curated as such by hand
Identifier: Q9BXV9
Protein name: EKC/KEOPS complex subunit GON7

Text-mined or predicted regulation:
Transcription factors without a cited paper, each regulates transcription of GON7: CEBPA, ETS1 [PAZAR, DoRothEA confidence D]